Organism: Serinibacter arcticus. Proteins placed by automatic annotation (unreviewed entries).

Sub-pathway: L-tryptophan from chorismate
Step 1 of 5: anthranilate synthase (EC 4.1.3.27). Genes: trpE (C8046_01600, A0A2U1ZRJ7), trpE (SERN_2113, A0A4Z1DZQ3)
  chorismate + L-glutamine = anthranilate + pyruvate + L-glutamate + H(+) [RHEA:21732]
Step 2 of 5: anthranilate phosphoribosyltransferase (EC 2.4.2.18). Genes: trpD (C8046_03265, A0A2U1ZSF4), trpD (SERN_2434, A0A4Z1E5E9)
  N-(5-phospho-beta-D-ribosyl)anthranilate + diphosphate = 5-phospho-alpha-D-ribose 1-diphosphate + anthranilate [RHEA:11768]
Step 4 of 5: indole-3-glycerol-phosphate synthase (EC 4.1.1.48). Genes: trpC (C8046_01640, A0A2U1ZRN1), trpC (SERN_2119, A0A4Z1DY93)
  1-(2-carboxyphenylamino)-1-deoxy-D-ribulose 5-phosphate + H(+) = (1S,2R)-1-C-(indol-3-yl)glycerol 3-phosphate + CO2 + H2O [RHEA:23476]
Step 5 of 5: tryptophan synthase (EC 4.2.1.20). Genes: trpB (C8046_00200, A0A2U1ZQV7), trpB (C8046_01645, A0A2U1ZRI4), trpA (C8046_01650, A0A2U1ZRI7), trpA (SERN_2121, A0A4Z1E0D6), trpB (SERN_2120, A0A4Z1E451)
  (1S,2R)-1-C-(indol-3-yl)glycerol 3-phosphate + L-serine = D-glyceraldehyde 3-phosphate + L-tryptophan + H2O [RHEA:10532]

Pathway: L-tryptophan biosynthesis (amino-acid biosynthesis) in Serinibacter arcticus.
